# Protein modification > acetylation > NatC N-terminal acetylase complex > catalytic component NAA30

Organism: Spirodela polyrhiza
Source: MapMan bin assignment (MapMan store resource 545)

Genes assigned to this bin (1):
- spipo7g0050300

Identifier: 18.2.3.1
Parent bin: Protein modification > acetylation > NatC N-terminal acetylase complex
